Organism: Marinilabilia salmonicolor. Proteins placed by automatic annotation (unreviewed entries).

Sub-pathway: 4-methyl-5-(2-phosphoethyl)-thiazole from 5-(2-hydroxyethyl)-4-methylthiazole
Step 1 of 1: hydroxyethylthiazole kinase (EC 2.7.1.50). Genes: thiM (DFO77_103180, A0A2T0XMH8)
  5-(2-hydroxyethyl)-4-methylthiazole + ATP = 4-methyl-5-(2-phosphooxyethyl)-thiazole + ADP + H(+) [RHEA:24212]

Sub-pathway: thiamine phosphate from 4-amino-2-methyl-5-diphosphomethylpyrimidine and 4-methyl-5-(2-phosphoethyl)-thiazole
Step 1 of 1: thiamine phosphate synthase (EC 2.5.1.3). Genes: thiE (DFO77_103181, A0A2T0XMC2)
  4-methyl-5-(2-phosphooxyethyl)-thiazole + 4-amino-2-methyl-5-(diphosphooxymethyl)pyrimidine + H(+) = thiamine phosphate + diphosphate [RHEA:22328]
  2-[(2R,5Z)-2-carboxy-4-methylthiazol-5(2H)-ylidene]ethyl phosphate + 4-amino-2-methyl-5-(diphosphooxymethyl)pyrimidine + 2 H(+) = thiamine phosphate + CO2 + diphosphate [RHEA:47844]
  2-(2-carboxy-4-methylthiazol-5-yl)ethyl phosphate + 4-amino-2-methyl-5-(diphosphooxymethyl)pyrimidine + 2 H(+) = thiamine phosphate + CO2 + diphosphate [RHEA:47848]
Step 1 of 1: thiamine phosphate synthase (EC 2.5.1.3). Genes: thiE (DFO77_11965, A0A2T0XPW5)
  4-methyl-5-(2-phosphooxyethyl)-thiazole + 4-amino-2-methyl-5-(diphosphooxymethyl)pyrimidine + H(+) = thiamine phosphate + diphosphate [RHEA:22328]
  2-(2-carboxy-4-methylthiazol-5-yl)ethyl phosphate + 4-amino-2-methyl-5-(diphosphooxymethyl)pyrimidine + 2 H(+) = thiamine phosphate + CO2 + diphosphate [RHEA:47848]
  2-[(2R,5Z)-2-carboxy-4-methylthiazol-5(2H)-ylidene]ethyl phosphate + 4-amino-2-methyl-5-(diphosphooxymethyl)pyrimidine + 2 H(+) = thiamine phosphate + CO2 + diphosphate [RHEA:47844]

Sub-pathway: thiamine diphosphate from thiamine phosphate
Step 1 of 1: thiamine-phosphate kinase (EC 2.7.4.16). Genes: thiL (DFO77_10686, A0A2T0XLM4), thiL (DFO77_103159, A0A2T0XMA8)
  thiamine phosphate + ATP = thiamine diphosphate + ADP [RHEA:15913]

Not placed at a step:
Member: phosphomethylpyrimidine synthase (EC 4.1.99.17). Genes: thiC (DFO77_11964, A0A2T0XPU1)
  5-amino-1-(5-phospho-beta-D-ribosyl)imidazole + S-adenosyl-L-methionine = 4-amino-2-methyl-5-(phosphooxymethyl)pyrimidine + CO + 5'-deoxyadenosine + formate + L-methionine + 3 H(+) [RHEA:24840]
Member: aminopyrimidine aminohydrolase (EC 3.5.99.2). Genes: DFO77_103183 (A0A368VI76)
  4-amino-5-aminomethyl-2-methylpyrimidine + H2O = 4-amino-5-hydroxymethyl-2-methylpyrimidine + NH4(+) [RHEA:31799]
  thiamine + H2O = 5-(2-hydroxyethyl)-4-methylthiazole + 4-amino-5-hydroxymethyl-2-methylpyrimidine + H(+) [RHEA:17509]
Member: sulfide-dependent adenosine diphosphate thiazole synthase (EC 2.4.2.59). Genes: thi4 (DFO77_11966, A0A2T0XPW7)
  hydrogen sulfide + glycine + NAD(+) = ADP-5-ethyl-4-methylthiazole-2-carboxylate + nicotinamide + 3 H2O + H(+) [RHEA:55704]

Pathway: thiamine diphosphate biosynthesis (cofactor biosynthesis) in Marinilabilia salmonicolor.
